# Photosynthesis > photophosphorylation > photosystem II > photosynthetic acclimation > acclimation factor activities

Organism: Aegilops tauschii
Source: MapMan bin assignment (PLAZA 5.0)

Photosynthesis > photophosphorylation > photosystem II > photosynthetic acclimation > acclimation factor activities > acclimation factor (MPH2) (1):
- AET7Gv21002900

Photosynthesis > photophosphorylation > photosystem II > photosynthetic acclimation > acclimation factor activities > acclimation factor (APE) (1):
AET7Gv20733500

Photosynthesis > photophosphorylation > photosystem II > photosynthetic acclimation > acclimation factor activities > light-responsive regulatory protein (SEP) (6):
- AET2Gv21157400
- AET3Gv20966700
- AET4Gv20516700
- AET6Gv20581400
- AET6Gv20581600
- AET7Gv20988500

Identifier: 1.1.1.5.5
Parent bin: Photosynthesis > photophosphorylation > photosystem II > photosynthetic acclimation
Child terms with annotated genes: Photosynthesis > photophosphorylation > photosystem II > photosynthetic acclimation > acclimation factor activities > acclimation factor (MPH2) (1); Photosynthesis > photophosphorylation > photosystem II > photosynthetic acclimation > acclimation factor activities > acclimation factor (APE) (1); Photosynthesis > photophosphorylation > photosystem II > photosynthetic acclimation > acclimation factor activities > light-responsive regulatory protein (SEP) (6)
